PpGpp biosynthesis in Enterococcus asini ATCC 700915

Class: Purine metabolism. Proteins placed by automatic annotation (unreviewed entries).

Sub-pathway: ppGpp from GTP
Step 1 of 2: GTP diphosphokinase (EC 2.7.6.5). Genes: UAS_01995 (R2SAE0)
  GTP + ATP = guanosine 3'-diphosphate 5'-triphosphate + AMP [RHEA:22088]

Not placed at a step:
Other members. Genes: UAS_00294 (R2SCK1)
